L-arginine biosynthesis in Mycoplana dimorpha

Class: Amino-acid biosynthesis. Proteins placed by automatic annotation (unreviewed entries).

Sub-pathway: N(2)-acetyl-L-ornithine from L-glutamate
Step 1 of 4: amino-acid N-acetyltransferase (EC 2.3.1.1); glutamate N-acetyltransferase (EC 2.3.1.35). Genes: argJ (C7449_103616, A0A2T5BC86)
  L-glutamate + acetyl-CoA = N-acetyl-L-glutamate + CoA + H(+) [RHEA:24292]
  N(2)-acetyl-L-ornithine + L-glutamate = N-acetyl-L-glutamate + L-ornithine [RHEA:15349]
Step 2 of 4: acetylglutamate kinase (EC 2.7.2.8). Genes: argB (C7449_102307, A0A2T5BEY9)
  N-acetyl-L-glutamate + ATP = N-acetyl-L-glutamyl 5-phosphate + ADP [RHEA:14629]
Step 3 of 4: N-acetyl-gamma-glutamyl-phosphate reductase (EC 1.2.1.38). Genes: argC (C7449_101517, A0A2T5BIN2)
  N-acetyl-L-glutamate 5-semialdehyde + phosphate + NADP(+) = N-acetyl-L-glutamyl 5-phosphate + NADPH + H(+) [RHEA:21588]
Step 4 of 4: acetylornithine transaminase (EC 2.6.1.11). Genes: argD (C7449_102462, A0A2T5BF21)
  N(2)-acetyl-L-ornithine + 2-oxoglutarate = N-acetyl-L-glutamate 5-semialdehyde + L-glutamate [RHEA:18049]

Sub-pathway: carbamoyl phosphate from bicarbonate
Step 1 of 1: carbamoyl-phosphate synthase (glutamine-hydrolyzing) (EC 6.3.5.5). Genes: carA (C7449_10727, A0A2T5B0W2)
  hydrogencarbonate + L-glutamine + 2 ATP + H2O = carbamoyl phosphate + L-glutamate + 2 ADP + phosphate + 2 H(+) [RHEA:18633]
  L-glutamine + H2O = L-glutamate + NH4(+) [RHEA:15889]
Step 1 of 1: carbamoyl-phosphate synthase (glutamine-hydrolyzing) (EC 6.3.5.5); carbamoyl-phosphate synthase (ammonia) (EC 6.3.4.16). Genes: carB (C7449_10731, A0A2T5B0W6)
  hydrogencarbonate + L-glutamine + 2 ATP + H2O = carbamoyl phosphate + L-glutamate + 2 ADP + phosphate + 2 H(+) [RHEA:18633]
  hydrogencarbonate + NH4(+) + 2 ATP = carbamoyl phosphate + 2 ADP + phosphate + 2 H(+) [RHEA:18029]

Sub-pathway: L-arginine from L-ornithine and carbamoyl phosphate
Step 2 of 3: argininosuccinate synthase (EC 6.3.4.5). Genes: argG (C7449_103384, A0A2T5BBN6)
  L-citrulline + L-aspartate + ATP = 2-(N(omega)-L-arginino)succinate + AMP + diphosphate + H(+) [RHEA:10932]
Step 3 of 3: argininosuccinate lyase (EC 4.3.2.1). Genes: argH (C7449_103580, A0A2T5BC51)
  2-(N(omega)-L-arginino)succinate = fumarate + L-arginine [RHEA:24020]
